Thiamine diphosphate biosynthesis in Planococcus donghaensis

Class: Cofactor biosynthesis. Proteins placed by automatic annotation (unreviewed entries).

Sub-pathway: 4-methyl-5-(2-phosphoethyl)-thiazole from 5-(2-hydroxyethyl)-4-methylthiazole
Step 1 of 1: hydroxyethylthiazole kinase (EC 2.7.1.50). Genes: thiM (BCM40_01580, A0A1C7EEI8)
  5-(2-hydroxyethyl)-4-methylthiazole + ATP = 4-methyl-5-(2-phosphooxyethyl)-thiazole + ADP + H(+) [RHEA:24212]

Sub-pathway: thiamine phosphate from 4-amino-2-methyl-5-diphosphomethylpyrimidine and 4-methyl-5-(2-phosphoethyl)-thiazole
Step 1 of 1: thiamine phosphate synthase (EC 2.5.1.3). Genes: thiE (BCM40_01590, A0A1C7ELS0)
  2-[(2R,5Z)-2-carboxy-4-methylthiazol-5(2H)-ylidene]ethyl phosphate + 4-amino-2-methyl-5-(diphosphooxymethyl)pyrimidine + 2 H(+) = thiamine phosphate + CO2 + diphosphate [RHEA:47844]
  2-(2-carboxy-4-methylthiazol-5-yl)ethyl phosphate + 4-amino-2-methyl-5-(diphosphooxymethyl)pyrimidine + 2 H(+) = thiamine phosphate + CO2 + diphosphate [RHEA:47848]
  4-methyl-5-(2-phosphooxyethyl)-thiazole + 4-amino-2-methyl-5-(diphosphooxymethyl)pyrimidine + H(+) = thiamine phosphate + diphosphate [RHEA:22328]

Not placed at a step:
Member: tRNA uracil 4-sulfurtransferase (EC 2.8.1.4). Genes: thiI (BCM40_10065, A0A1C7EI98)
  [ThiI sulfur-carrier protein]-S-sulfanyl-L-cysteine + a uridine in tRNA + 2 reduced [2Fe-2S]-[ferredoxin] + ATP + H(+) = [ThiI sulfur-carrier protein]-L-cysteine + a 4-thiouridine in tRNA + 2 oxidized [2Fe-2S]-[ferredoxin] + AMP + diphosphate [RHEA:24176]
  [ThiS sulfur-carrier protein]-C-terminal Gly-Gly-AMP + S-sulfanyl-L-cysteinyl-[cysteine desulfurase] + AH2 = [ThiS sulfur-carrier protein]-C-terminal-Gly-aminoethanethioate + L-cysteinyl-[cysteine desulfurase] + A + AMP + 2 H(+) [RHEA:43340]
Member: aminopyrimidine aminohydrolase (EC 3.5.99.2). Genes: BCM40_01575 (A0A1C7EEH2)
  4-amino-5-aminomethyl-2-methylpyrimidine + H2O = 4-amino-5-hydroxymethyl-2-methylpyrimidine + NH4(+) [RHEA:31799]
  thiamine + H2O = 5-(2-hydroxyethyl)-4-methylthiazole + 4-amino-5-hydroxymethyl-2-methylpyrimidine + H(+) [RHEA:17509]
